Sphingolipid metabolism - Brassica rapa (field mustard)
KEGG pathway brp00600
Organism: Brassica rapa (field mustard) (Eukaryotes > Plants > Eudicots > Mustard family)
Genes are placed on KEGG's reference pathway by orthology. The organism may not use every step.
Class: Metabolism > Lipid metabolism

## Sphingosine biosynthesis (module M00099, complete in this genome)
(1) Palmitoyl-CoA => 3-Dehydrosphinganine. Palmitoyl-CoA + L-Serine <=> 3-Dehydrosphinganine + CoA + CO2 (R01281, EC 2.3.1.50). Catalysed by serine palmitoyltransferase: 103874866, 103868026, 103873514, LCB2 (103873516), LCB1 (103862472).
(2) 3-Dehydrosphinganine => Sphinganine. Sphinganine + NADP+ <=> 3-Dehydrosphinganine + NADPH + H+ (R02978, EC 1.1.1.102). Catalysed by 3-dehydrosphinganine reductase: 103845770, 103854449.
(3) Sphinganine => Dihydroceramide. Acyl-CoA + Sphinganine <=> CoA + Dihydroceramide (R06517, EC 2.3.1.291). Catalysed by ceramide synthase: 103837468, 103859801, 103869475.
(4) Dihydroceramide => N-Acylsphingosine. Dihydroceramide + 2 Ferrocytochrome b5 + Oxygen + 2 H+ <=> N-Acylsphingosine + 2 Ferricytochrome b5 + 2 H2O (R06519, EC 1.14.19.17). Catalysed by sphingolipid 4-desaturase/C4-monooxygenase: 103839798.
(5) N-Acylsphingosine => Sphingosine. N-Acylsphingosine + H2O <=> Fatty acid + Sphingosine (R01494, EC 3.5.1.23). Catalysed by neutral ceramidase: 103865645, 103867146, 103836446.

## Sphingosine degradation (module M00100, complete in this genome)
(1) Sphingosine => Sphingosine 1-phosphate. Sphingosine + ATP <=> Sphingosine 1-phosphate + ADP (R01926, EC 2.7.1.91). Catalysed by sphingosine kinase: LOC103834191 (103834191), LOC103861234 (103861234).
(2) Sphingosine 1-phosphate => Ethanolamine phosphate. Sphingosine 1-phosphate <=> Ethanolamine phosphate + Hexadecenal (R06516, EC 4.1.2.27). Catalysed by sphinganine-1-phosphate aldolase: 103835360.

## Further reactions
- Dihydroceramide => Sphinganine. Dihydroceramide + H2O <=> Fatty acid + Sphinganine (R06518, EC 3.5.1.23). Catalysed by dihydroceramidase: LOC103859941 (103859941), LOC103861305 (103861305); neutral ceramidase: 103865645, 103867146, 103836446.
- Sphinganine => Sphinganine 1-phosphate. ATP + Sphinganine <=> ADP + Sphinganine 1-phosphate (R02976, EC 2.7.1.91). Catalysed by sphingosine kinase: LOC103834191, LOC103861234.
- Sphinganine 1-phosphate => Ethanolamine phosphate. Sphinganine 1-phosphate <=> Ethanolamine phosphate + Hexadecanal (R02464, EC 4.1.2.27). Catalysed by sphinganine-1-phosphate aldolase: 103835360.
- Sphinganine => Phytosphingosine. Sphinganine + 2 Ferrocytochrome b5 + Oxygen + 2 H+ <=> Phytosphingosine + 2 Ferricytochrome b5 + H2O (R06525, EC 1.14.18.5). Catalysed by sphinganine C4-monooxygenase: 103831367, 103852599, 103872122, 108869092.
- Phytoceramide => Phytosphingosine. Phytoceramide + H2O <=> Fatty acid + Phytosphingosine (R06528, EC 3.5.1.23). Catalysed by neutral ceramidase: 103865645, 103867146, 103836446.
- Dihydroceramide => Phytoceramide. Dihydroceramide + 2 Ferrocytochrome b5 + Oxygen + 2 H+ <=> Phytoceramide + 2 Ferricytochrome b5 + H2O (R06526, EC 1.14.18.5). Catalysed by sphinganine C4-monooxygenase: 103831367, 103852599, 103872122, 108869092.
- N-Acylsphingosine => Ceramide 1-phosphate. ATP + N-Acylsphingosine <=> ADP + Ceramide 1-phosphate (R01495, EC 2.7.1.138). Catalysed by ceramide kinase: 103857191.
- Digalactosylceramide => Galactosylceramide. Digalactosylceramide + H2O <=> Galactosylceramide + D-Galactose (R04019, EC 3.2.1.22). Catalysed by alpha-galactosidase: LOC103841539 (103841539), LOC103850695 (103850695), LOC103850693 (103850693), LOC103855779 (103855779), LOC103855780 (103855780).
- Glucosylceramide => N-Acylsphingosine. Glucosylceramide + H2O <=> D-Glucose + N-Acylsphingosine (R01498, EC 3.2.1.45). Catalysed by non-lysosomal glucosylceramidase: 103832395, 103840054, 103828725, 103853572, 103858421.
- Lactosylceramide => Glucosylceramide. Lactosylceramide + H2O <=> Glucosylceramide + D-Galactose (R03355, EC 3.2.1.23). Catalysed by beta-galactosidase: 103863233; beta-galactosidase: 103830770, 103872148.
- Gangliotriaosylceramide-II3 sulfate => Lactosylceramide sulfate. Gangliotriaosylceramide-II3 sulfate + H2O <=> Lactosylceramide sulfate + N-Acetyl-D-galactosamine (R12963, EC 3.2.1.52). Catalysed by hexosaminidase: 103843598, 103831061, 103863181.
- Globoside => alpha-D-Galactosyl-(1->4)-beta-D-galactosyl-(1->4)-beta-D-glucosyl-(1<->1)-ceramide. alpha-D-Galactosyl-(1->4)-beta-D-galactosyl-(1->4)-beta-D-glucosyl-(1<->1)-ceramide + N-Acetyl-D-galactosamine <=> Globoside + H2O (R04184, EC 3.2.1.52). Catalysed by hexosaminidase: 103843598, 103831061, 103863181.
- alpha-D-Galactosyl-(1->4)-beta-D-galactosyl-(1->4)-beta-D-glucosyl-(1<->1)-ceramide => Lactosylceramide. alpha-D-Galactosyl-(1->4)-beta-D-galactosyl-(1->4)-beta-D-glucosyl-(1<->1)-ceramide + H2O <=> D-Galactose + Lactosylceramide (R03618, EC 3.2.1.22). Catalysed by alpha-galactosidase: LOC103841539, LOC103850695, LOC103850693, LOC103855779, LOC103855780.
- D-Galactosyl-N-acetyl-D-galactosaminyl-(N-acetylneuraminyl)-D-galactosyl-D-glucosylceramide => N-Acetyl-D-galactosaminyl-(N-acetylneuraminyl)-D-galactosyl-D-glucosylceramide. D-Galactosyl-N-acetyl-D-galactosaminyl-(N-acetylneuraminyl)-D-galactosyl-D-glucosylceramide + H2O <=> N-Acetyl-D-galactosaminyl-(N-acetylneuraminyl)-D-galactosyl-D-glucosylceramide + D-Galactose (R04633, EC 3.2.1.23). Catalysed by beta-galactosidase: 103830770, 103872148.
- N-Acetyl-D-galactosaminyl-(N-acetylneuraminyl)-D-galactosyl-D-glucosylceramide => GM3. N-Acetyl-D-galactosaminyl-(N-acetylneuraminyl)-D-galactosyl-D-glucosylceramide + H2O <=> GM3 + N-Acetyl-D-galactosamine (R04586, EC 3.2.1.52). Catalysed by hexosaminidase: 103843598, 103831061, 103863181.
- GA1 => GA2. GA1 + H2O <=> GA2 + D-Galactose (R05112, EC 3.2.1.23). Catalysed by beta-galactosidase: 103830770, 103872148.
- GA2 => Lactosylceramide. GA2 + H2O <=> Lactosylceramide + N-Acetyl-D-galactosamine (R03492, EC 3.2.1.52). Catalysed by hexosaminidase: 103843598, 103831061, 103863181.
- D-Glucosylsphingosine => Sphingosine. D-Glucosylsphingosine + H2O <=> D-Glucose + Sphingosine (R13178, EC 3.2.1.45). Catalysed by non-lysosomal glucosylceramidase: 103832395, 103840054, 103828725, 103853572, 103858421.

## Other genes on the map
- 103841113: prosaposin [K12382]
- 103860725: prosaposin [K12382]

## Modules complete in this genome
- Sphingosine biosynthesis (M00099)
- Sphingosine degradation (M00100)
- Ceramide biosynthesis (M00094)
